MapMan bin: RNA biosynthesis > RNA polymerase II-dependent transcription > transcription co-activation > TFIId complex > TATA-box-binding component
Species: Beta vulgaris subsp. vulgaris
Database: MapMan bin assignment (MapMan store resource 534)
Identifier: 15.3.4.2.1
Parent bin: RNA biosynthesis > RNA polymerase II-dependent transcription > transcription co-activation > TFIId complex

Genes assigned to this bin (2):
- bv9_218420_jhhe
- bv7_171770_njoz
